16bestgem Desmarestia herbacea MALE: phosphatidylcholine biosynthesis V
Organism: Desmarestia herbacea
3 reactions and 3 genes.

reaction | equation | compartment | EC | gene rule | PMID
2.1.1.17-RXN: LMTase | S-adenosyl-L-methionine + a phosphatidylethanolamine => a phosphatidyl-N-methylethanolamine + S-adenosyl-L-homocysteine + H+ | cytosol | - | D_herbacea_M_contig14_2443_1 | -
2.1.1.71-RXN: PLMT | S-adenosyl-L-methionine + a phosphatidyl-N-methylethanolamine => a phosphatidyl-N-dimethylethanolamine + H+ + S-adenosyl-L-homocysteine | cytosol | - | D_herbacea_M_contig242_6531_1 and D_herbacea_M_contig40_10284_1 | -
RXN4FS-2: phosphatidyl-N-dimethylethanolamine N-methyltransferase | S-adenosyl-L-methionine + a phosphatidyl-N-dimethylethanolamine => a phosphatidylcholine + S-adenosyl-L-homocysteine + H+ | cytosol | - | D_herbacea_M_contig242_6531_1 and D_herbacea_M_contig40_10284_1 | -